Organism: Triticum dicoccoides
Source: MapMan bin assignment (PLAZA 5.0)

Platform ATPase component (22):
LOC119295084, LOC119291421, LOC119272987, LOC119306411, TRIDC5BG051530, LOC119305959, TRIDC1BG038890, TRIDC2AG006710, LOC119288223, LOC119284737, TRIDC2AG051510, TRIDC3BG024470, TRIDC3BG024570, TRIDC3AG019310, TRIDC3AG019190, TRIDC4BG046470, TRIDC3BG071610, LOC119364789, LOC119281109, TRIDC1BG038900, TRIDC1AG034570, TRIDC4AG004890

Component (5):
- LOC119316252 (ubiquitin fusion degradation protein 1 homolog)
- LOC119355999 (ubiquitin fusion degradation protein 1 homolog)
- LOC119365133 (ubiquitin fusion degradation protein 1 homolog)
- TRIDC3BG010610
- TRIDC6BG026100

Component (2):
- LOC119315387 (NPL4-like protein)
- TRIDC6BG023920

MapMan bin: Protein homeostasis > ubiquitin-proteasome system > membrane-associated protein degradation > CDC48-NPL4-UFD1 chaperone complex
Identifier: 19.2.4.1
Parent bin: Protein homeostasis > ubiquitin-proteasome system > membrane-associated protein degradation
Child terms with annotated genes: Protein homeostasis > ubiquitin-proteasome system > membrane-associated protein degradation > CDC48-NPL4-UFD1 chaperone complex > platform ATPase component CDC48 (22); Protein homeostasis > ubiquitin-proteasome system > membrane-associated protein degradation > CDC48-NPL4-UFD1 chaperone complex > component UFD1 (5); Protein homeostasis > ubiquitin-proteasome system > membrane-associated protein degradation > CDC48-NPL4-UFD1 chaperone complex > component NPL4 (2)
